Valine, leucine and isoleucine degradation - Desulfobacter hydrogenophilus
KEGG pathway dhg00280
Organism: Desulfobacter hydrogenophilus (Prokaryotes > Bacteria > Thermodesulfobacteriota > Desulfobacter)
Genes are placed on KEGG's reference pathway by orthology. The organism may not use every step.
Only part of this genome's gene assignments is listed here.
Class: Metabolism > Amino acid metabolism

## Reactions
- L-Leucine <=> 4-Methyl-2-oxopentanoate. L-Leucine + 2-Oxoglutarate <=> 4-Methyl-2-oxopentanoate + L-Glutamate (R01090, EC 2.6.1.42). Catalysed by branched-chain amino acid aminotransferase: EYB58_06995, EYB58_07400, EYB58_15260.
- Enzyme N6-(dihydrolipoyl)lysine => Enzyme N6-(lipoyl)lysine. Enzyme N6-(dihydrolipoyl)lysine + NAD+ <=> Enzyme N6-(lipoyl)lysine + NADH + H+ (R07618, EC 1.8.1.4). Catalysed by dihydrolipoyl dehydrogenase: EYB58_10105, lpdA (EYB58_16375).
- 3-Methylbutanoyl-CoA => 3-Methylcrotonyl-CoA. 3-Methylbutanoyl-CoA + FAD <=> 3-Methylcrotonyl-CoA + FADH2 (R04095, EC 1.3.8.7). Catalysed by acyl-CoA dehydrogenase: EYB58_07025.
- (S)-2-Methylbutanoyl-CoA => 2-Methylbut-2-enoyl-CoA. (S)-2-Methylbutanoyl-CoA + Acceptor <=> 2-Methylbut-2-enoyl-CoA + Reduced acceptor (R03172, EC 1.3.8.1, 1.3.8.7). Catalysed by butyryl-CoA dehydrogenase: EYB58_07390, EYB58_12215; acyl-CoA dehydrogenase: EYB58_07025.
- 2-Methylacetoacetyl-CoA => Propanoyl-CoA + Acetyl-CoA. Propanoyl-CoA + Acetyl-CoA <=> CoA + 2-Methylacetoacetyl-CoA (R00927, EC 2.3.1.16). Catalysed by acetyl-CoA acyltransferase: EYB58_05645.
- Acetyl-CoA <=> Acetoacetyl-CoA. 2 Acetyl-CoA <=> CoA + Acetoacetyl-CoA (R00238, EC 2.3.1.16, 2.3.1.9). Catalysed by acetyl-CoA C-acetyltransferase: EYB58_03640, EYB58_04425, EYB58_07500, EYB58_08925; acetyl-CoA acyltransferase: EYB58_05645.
- 2-Methylpropanoyl-CoA => 2-Methylprop-2-enoyl-CoA. 2-Methylpropanoyl-CoA + Acceptor <=> 2-Methylprop-2-enoyl-CoA + Reduced acceptor (R02661, EC 1.3.8.1, 1.3.8.7). Catalysed by butyryl-CoA dehydrogenase: EYB58_07390, EYB58_12215; acyl-CoA dehydrogenase: EYB58_07025.
- (S)-3-Hydroxyisobutyrate <=> (S)-Methylmalonate semialdehyde. (S)-3-Hydroxyisobutyrate + NAD+ <=> (S)-Methylmalonate semialdehyde + NADH + H+ (R05066, EC 1.1.1.31). Catalysed by 3-hydroxyisobutyrate dehydrogenase: EYB58_04400.
- L-Valine <=> 3-Methyl-2-oxobutanoic acid. L-Valine + 2-Oxoglutarate <=> 3-Methyl-2-oxobutanoic acid + L-Glutamate (R01214, EC 2.6.1.42). Catalysed by branched-chain amino acid aminotransferase: EYB58_06995, EYB58_07400, EYB58_15260.
- L-Isoleucine <=> (S)-3-Methyl-2-oxopentanoic acid. L-Isoleucine + 2-Oxoglutarate <=> (S)-3-Methyl-2-oxopentanoic acid + L-Glutamate (R02199, EC 2.6.1.42). Catalysed by branched-chain amino acid aminotransferase: EYB58_06995, EYB58_07400, EYB58_15260.
- L-3-Aminoisobutanoate <=> (S)-Methylmalonate semialdehyde. L-3-Aminoisobutanoate + 2-Oxoglutarate <=> (S)-Methylmalonate semialdehyde + L-Glutamate (R04188, EC 2.6.1.22). Catalysed by 4-aminobutyrate aminotransferase / (S)-3-amino-2-methylpropionate transaminase / 5-aminovalerate transaminase: gabT (EYB58_10990).
